EMBL GEMs Actinomadura atramentaria DSM 43919 SF2197, a genome-scale metabolic model of Actinomadura atramentaria DSM 43919 SF2197: subsystems with one or two reactions
The model file names no subsystems; reactions are grouped by the subsystem or pathway that their identifiers have in BiGG, VMH, KEGG or MetaCyc, so a group may be only a fragment of its pathway.

Glycolysis
1. Dehydrogluconokinase (2DHGLCK), EC 2.7.1.13
   ATP + 2 H+ + 2-Dehydro-D-gluconate -> ADP + 6-Phospho-2-dehydro-D-gluconate  (cytosol)
   Genes: WP_019631742.1
2. Phosphogluconate 2 dehydrogenase (PGLCNDH), EC 1.1.1.43
   Nicotinamide adenine dinucleotide phosphate - reduced + 6-Phospho-2-dehydro-D-gluconate <-> 6-Phospho-D-gluconate + 2 H+ + Nicotinamide adenine dinucleotide phosphate  (cytosol)
   Genes: WP_019633540.1

Ubiquinone and other terpenoid-quinone biosynthesis
1. 2 succinyl 6 hydroxy 2 4 cyclohexadiene 1 carboxylate synthase (2S6HCCi), EC 2.2.1.9, 2.5.1.64, 4.1.1.71
   2-Oxoglutarate + H+ + Isochorismate -> 2-Succinyl-6-hydroxy-2,4-cyclohexadiene-1-carboxylate + CO2 + Pyruvate  (cytosol)
   Genes: WP_019634595.1

Benzoate degradation
1. 3-oxoadipyl-CoA thiolase (3OXCOAT), EC 2.3.1.174
   Coenzyme A + 3-Oxoadipyl-CoA -> Acetyl-CoA + Succinyl-CoA  (cytosol)
   Genes: WP_019629988.1 or WP_019631438.1

Urea cycle and metabolism of amino groups
1. 4-Aminobutyraldehyde:NAD+ oxidoreductase (4ABUTD), EC 1.2.1.3
   4-Aminobutanal + H2O + Nicotinamide adenine dinucleotide phosphate -> 4-Aminobutanoate + 2 H+ + Nicotinamide adenine dinucleotide phosphate - reduced  (cytosol)
   Genes: WP_019631389.1

Aminosugars metabolism
1. Phosphoacetylglucosamine mutase (ACGAMPM), EC 5.4.2.3
   N-Acetyl-D-glucosamine 6-phosphate <-> N-Acetyl-D-glucosamine 1-phosphate  (cytosol)
   Genes: WP_026341571.1

Carbohydrate Metabolism
1. Acetolactate decarboxylase (ACLDC), EC 4.1.1.5
   (S)-2-Acetolactate + H+ -> CO2 + R Acetoin  (cytosol)

Propanoate metabolism
1. Acetyl-CoA synthase (propionate) (ACS2), EC 6.2.1.17
   ATP + Coenzyme A + Propionate (n-C3:0) -> AMP + Propanoyl-CoA + Diphosphate  (cytosol)
   Genes: WP_019633528.1 or WP_019633567.1 or WP_019633805.1
2. Propionyl-CoA carboxylase (PPCOAC), EC 6.4.1.3
   ATP + Bicarbonate + Propanoyl-CoA -> ADP + H+ + (S)-Methylmalonyl-CoA + Phosphate  (cytosol)
   Genes: WP_019635014.1 or (WP_019631160.1 and WP_019634234.1) or (WP_019633243.1 and WP_019633477.1) or (WP_019633476.1 and WP_019633477.1) or (WP_019633476.1 and WP_019634233.1)

Pyruvate Met
1. Acylphosphatase (2) (ACYP_2), EC 3.6.1.7
   Acetyl phosphate + H2O -> Acetate + H+ + Phosphate  (cytosol)
   Genes: WP_026341918.1

Nucleotide Metabolism
1. Adenylate kinase (Inorganic triphosphate) (ADK2), EC 2.7.4.3
   AMP + Inorganic triphosphate <-> ADP + Diphosphate  (cytosol)
   Genes: WP_019632598.1
2. CTP synthase  NH3 (CTPS1), EC 6.3.4.2
   ATP + Ammonium + UTP -> ADP + CTP + 2 H+ + Phosphate  (cytosol)
   Genes: WP_026341262.1

Nucleotides
1. Adenylate kinase (d form) (ADKd)
   DAMP + DATP <-> 2 DADP  (cytosol)
   Genes: WP_019632598.1
2. Sulfate adenylyltransferase (SADT), EC 2.7.7.4
   ATP + H+ + Sulfate -> Adenosine 5'-phosphosulfate + Diphosphate  (cytosol)
   Genes: WP_019629264.1 and WP_026341039.1

Purine synthesis
1. Adenosine kinase (ADNK3)
   Adenosine + GTP -> AMP + GDP + H+  (cytosol)
   Genes: WP_019630891.1
2. Adenosine kinase (ADNK4)
   Adenosine + DGTP -> AMP + DGDP + H+  (cytosol)
   Genes: WP_019630891.1

Transport of unknown mechanism
1. Acetamide transport, extracellular (ADtr)
   Acetamide [extracellular space] <-> Acetamide [cytosol]

Coenzymes and prosthetic groups
1. 4 amino 5 hydroxymethyl 2 methylpyrimidine synthetase (AHMMPS_1)
   5-amino-1-(5-phospho-D-ribosyl)imidazole + H2O -> 4-Amino-5-hydroxymethyl-2-methylpyrimidine + Glycolaldehyde + 0.5 O2 + Phosphate  (cytosol)
   Genes: WP_019634635.1

IMP Biosynthesis
1. Phosphoribosylaminoimidazole carboxylase (AIRCr), EC 4.1.1.21
   5-amino-1-(5-phospho-D-ribosyl)imidazole + CO2 <-> 5-amino-1-(5-phospho-D-ribosyl)imidazole-4-carboxylate + H+  (cytosol)
   Genes: (WP_019629099.1 and WP_026341008.1) or (WP_019629145.1 and WP_026341008.1)

Amino Acid Metabolism
1. L-alanine dehydrogenase (ALAD_L), EC 1.4.1.1
   L-Alanine + H2O + Nicotinamide adenine dinucleotide -> H+ + Nicotinamide adenine dinucleotide - reduced + Ammonium + Pyruvate  (cytosol)
   Genes: WP_019630950.1
2. Ornithine transacetylase (ORNTAC), EC 2.3.1.35
   N2-Acetyl-L-ornithine + L-Glutamate <-> N-Acetyl-L-glutamate + Ornithine  (cytosol)
   Genes: WP_019634508.1 or WP_084693298.1

Glycerolipid metabolism
1. Alcohol dehydrogenase  glycerol  NADP (ALCD19y), EC 1.1.1.72
   D-Glyceraldehyde + H+ + Nicotinamide adenine dinucleotide phosphate - reduced -> Glycerol + Nicotinamide adenine dinucleotide phosphate  (cytosol)
   Genes: WP_019630027.1
2. D-Glyceraldehyde dehydrogenase (GLYALDDr), EC 1.2.1.3
   D-Glyceraldehyde + H2O + Nicotinamide adenine dinucleotide -> (R)-Glycerate + 2 H+ + Nicotinamide adenine dinucleotide - reduced  (cytosol)
   Genes: WP_019629031.1 or WP_019631389.1

Purine metabolism
1. Allantoin transport in via proton symport (ALLTNt2r)
   Allantoin [extracellular space] + H+ [extracellular space] <-> Allantoin [cytosol] + H+ [cytosol]
2. Nucleoside diphosphate kinase  ATPIDP (NDPK9), EC 2.7.4.6
   ATP + IDP -> ADP + ITP  (cytosol)
   Genes: WP_019630377.1

Other Amino Acid Metabolism
1. Amidase (AMID4), EC 3.5.1.4
   H2O + Acetamide -> Acetate + Ammonium  (cytosol)
   Genes: WP_019634076.1
2. Choline dehydrogenase (CHOLD), EC 1.1.1.1
   Choline + Nicotinamide adenine dinucleotide -> Betaine aldehyde + H+ + Nicotinamide adenine dinucleotide - reduced  (cytosol)
   Genes: WP_019629374.1

Ubiquinone Biosynthesis
1. S-adenosylmethione:2-demthylmenaquinone methyltransferase (menaquinone 8) (AMMQT8)
   2-Demethylmenaquinone 8 + S-Adenosyl-L-methionine + H+ -> S-Adenosyl-L-homocysteine + Menaquinol 8  (cytosol)
   Genes: WP_019632336.1

Alternate Carbon and Nitrogen source, Amines and Polyamines Metabolism
1. Betaine-aldehyde dehydrogenase (BETALDHy), EC 1.2.1.8
   Betaine aldehyde + H2O + Nicotinamide adenine dinucleotide phosphate -> Glycine betaine + 2 H+ + Nicotinamide adenine dinucleotide phosphate - reduced  (cytosol)
   Genes: WP_019631389.1 or WP_019633426.1 or WP_019634389.1

Pyrimidine metabolism
1. DCTP deaminase (DCTPD2), EC 3.5.4.13
   CTP + H+ + H2O -> Ammonium + UTP  (cytosol)
   Genes: WP_026341492.1

Folate biosynthesis
1. Dihydroneopterin aldolase (DHNPA_1)
   Dihydroneopterin -> Glycolaldehyde + 2 Amino 4 hydroxy 6 hydroxymethyl 7 8 dihydropteridine  (cytosol)
   Genes: WP_019631970.1

UTP/CTP de novo Synthesis
1. DHORD3, EC 1.3.3.1
   (S)-Dihydroorotate + Menaquinone 6 <-> Orotate + Menaquinol 6  (cytosol)
   Genes: WP_019632185.1

Riboflavin metabolism
1. GTP cyclohydrolase II (GTPCII)
   GTP + 3 H2O -> Formate + 2 H+ + Diphosphate + 2 5 Diamino 6 hydroxy 4 5 phosphoribosylamino pyrimidine  (cytosol)
   Genes: WP_019630777.1
2. Diaminohydroxyphosphoribosylaminopyrimidine deaminase (DHPPDA)
   H+ + H2O + 2 5 Diamino 6 hydroxy 4 5 phosphoribosylamino pyrimidine -> 5-Amino-6-(5'-phosphoribosylamino)uracil + Ammonium  (cytosol)
   Genes: WP_019631572.1

Energy Metabolism
1. Menaquinone:FAD oxidoreductase (FADMQOR)
   Flavin adenine dinucleotide reduced + Menaquinone 8 -> Flavin adenine dinucleotide oxidized + Menaquinol 8  (cytosol)
   Genes: WP_019632060.1 and WP_019633101.1 and WP_019633102.1
2. NAD:FAD oxidoreductase (NADFADOR)
   Flavin adenine dinucleotide reduced + 2 Nicotinamide adenine dinucleotide + Ferredoxin (reduced form 4:2) <-> Flavin adenine dinucleotide oxidized + 2 Nicotinamide adenine dinucleotide - reduced + Ferredoxin (oxidized form 4:2)  (cytosol)
   Genes: WP_019633101.1 and WP_019633102.1

Methane metabolism
1. Formate dehydrogenase (FDH), EC 1.2.1.2
   Formate + Nicotinamide adenine dinucleotide -> CO2 + Nicotinamide adenine dinucleotide - reduced  (cytosol)
   Genes: WP_019634271.1 and WP_026341751.1

Wood Ljungadhl Pathway
1. Formate Dehydrogenase(Ferredoxin dependent) (FDH7)
   CO2 + H+ + Ferredoxin (reduced form 4:2) -> Formate + Ferredoxin (oxidized form 4:2)  (cytosol)
   Genes: WP_026341444.1

Photosynthesis
1. Ferredoxin---NADP+ reductase (FNOR), EC 1.18.1.2
   H+ + Nicotinamide adenine dinucleotide phosphate + 2 Reduced ferredoxin <-> Nicotinamide adenine dinucleotide phosphate - reduced + 2 Oxidized ferredoxin  (cytosol)

Respiratory chain
1. FRDO, EC 1.18.1.2
   Nicotinamide adenine dinucleotide phosphate + Reduced ferredoxin <-> H+ + Nicotinamide adenine dinucleotide phosphate - reduced + Oxidized ferredoxin  (cytosol)
   Genes: WP_019632708.1 and WP_051107894.1
2. LDH D1 (LDH_D1)
   D-Lactate + Menaquinone 6 -> Pyruvate + Menaquinol 6  (cytosol)

One carbon pool by folate
1. Glycine cleavage complex (GCCb), EC 2.1.2.10
   5,6,7,8-Tetrahydrofolate + S Aminomethyldihydrolipoylprotein -> 5,10-Methylenetetrahydrofolate + Ammonium + Dihydrolipolprotein  (cytosol)
   Genes: WP_019629457.1

Glucan Metabolism
1. Glucan hydrolysis by beta-1,4- and beta-1,3 glucosidase (GLS)
   3 H2O + Beta-1,3/1,4-glucan (Barley, n=4, Glc beta1->3,4 Glc) -> 4 D-Glucose  (cytosol)
   Genes: WP_019630834.1
2. Glucan hydrolysis by beta-1,4- and beta-1,3 glucosidase (GLS2)
   5 H2O + Beta-1,3/1,4-glucan (Barley, n=6, Glc beta1->3,4 Glc) -> 6 D-Glucose  (cytosol)
   Genes: WP_019630834.1

Glyoxylate and dicarboxylate metabolism
1. Glycolate oxidase (GLYCTO1), EC 1.1.3.15
   Glycolate + O2 -> Glyoxylate + Hydrogen peroxide  (cytosol)
   Genes: WP_019629959.1 or WP_019630332.1 or WP_084693232.1 or (WP_019633961.1 and WP_019633962.1 and WP_019633963.1) or (WP_019633962.1 and WP_019633963.1 and WP_019634776.1)
2. Glyoxylate oxidase (GLXO1)
   Glyoxylate + H2O + Nicotinamide adenine dinucleotide -> 2 H+ + Nicotinamide adenine dinucleotide - reduced + Oxalate  (cytosol)
   Genes: WP_019629031.1 or WP_019631389.1

Glyoxylate Metabolism
1. Glycerate kinase (GLYCK), EC 2.7.1.31
   ATP + (R)-Glycerate -> 3-Phospho-D-glycerate + ADP + H+  (cytosol)
   Genes: WP_019631478.1
2. OXACOAL, EC 6.2.1.8
   ATP + Coenzyme A + Oxalate -> AMP + Oxalyl-CoA + Diphosphate  (cytosol)

Glutathione metabolism
1. Glutathione peridoxase (GTHPi), EC 1.11.1.9
   2 Reduced glutathione + Hydrogen peroxide -> Oxidized glutathione + 2 H2O  (cytosol)
   Genes: WP_019631541.1

Putative Transporters
1. 3-hydroxycinnamic acid transport via proton symport, reversible (HCINNMt2r)
   3-hydroxycinnamic acid [extracellular space] + H+ [extracellular space] <-> 3-hydroxycinnamic acid [cytosol] + H+ [cytosol]
   Genes: WP_019631798.1

Terpenoid backbone biosynthesis
1. Hydroxymethylglutaryl-CoA lyase (HMGL), EC 4.1.3.4
   Hydroxymethylglutaryl CoA -> Acetoacetate + Acetyl-CoA  (cytosol)
   Genes: WP_019634100.1 or WP_019634235.1

Channel-type facilitator
1. Potassium transport out via proton antiport (Kt3r)
   Potassium [cytosol] + H+ [extracellular space] -> H+ [cytosol] + Potassium [extracellular space]
   Genes: WP_019630745.1 or WP_019630748.1 or WP_019630749.1 or WP_019630750.1 or WP_019634591.1
2. Nitrite transport, extracellular (NARK)
   Nitrite [cytosol] -> Nitrite [extracellular space]
   Genes: WP_019634615.1

Laminarine Metabolism
1. Laminaribiase (LMN2)
   H2O + Laminaribiose -> 2 D-Glucose  (cytosol)
   Genes: WP_019630834.1

Inositol phosphate metabolism
1. Myo Inositol 1 phosphate synthase (MI1PS), EC 5.5.1.4
   D-Glucose 6-phosphate -> 1D-myo-Inositol 1-phosphate  (cytosol)
   Genes: WP_026341417.1

1 2 Propanediol Catabolism
1. Methylmalonate-semialdehyde dehydrogenase (propanol) (MMSAD2), EC 1.2.1.87
   Coenzyme A + Nicotinamide adenine dinucleotide + Propanal <-> H+ + Nicotinamide adenine dinucleotide - reduced + Propanoyl-CoA  (cytosol)

NAD Metabolism
1. Nicotinate-mononucleotide adenylyltransferase (NADS2), EC 6.3.5.1
   ATP + Deamino-NAD+ + L-Glutamine + H2O -> AMP + L-Glutamate + H+ + Nicotinamide adenine dinucleotide + Diphosphate  (cytosol)
   Genes: WP_019630925.1
2. Nicotinamide ribonucleotide phosphohydrolase (NMNHYD), EC 3.1.3.5
   H2O + NMN -> Phosphate + N Ribosylnicotinamide C11H15N2O5  (cytosol)

Nicotinate and nicotinamide metabolism
1. NAPRTase (NAPRT), EC 2.4.2.11
   H+ + Nicotinate + 5-Phospho-alpha-D-ribose 1-diphosphate -> Nicotinate D-ribonucleotide + Diphosphate  (cytosol)
   Genes: WP_019629411.1

Other
1. Ammomnium proton dissociation (NH3c)
   H+ + Ammonia <-> Ammonium  (cytosol)
   Genes: none (spontaneous)

Biomass and maintenance functions
1. Nucleoside-triphosphatase (ATP) (NTP1), EC 3.6.4.9
   ATP + H2O -> ADP + H+ + Phosphate  (cytosol)
   Genes: WP_019632056.1 or WP_026341683.1 or WP_026341762.1
2. ATP maintenance requirement (ATPM), EC 3.6.1.15, 3.6.1.3, 3.6.1.5
   ATP + H2O -> ADP + H+ + Phosphate  (cytosol)
   Genes: none (spontaneous)

Nitrite metabolism
1. NTRARz
   Nitrate + Reduced thioredoxin -> H2O + Nitrite + Oxidized thioredoxin  (cytosol)
   Genes: WP_019632535.1

Aromatic Acid Breakdown
1. Phenylacetic acid transport via outer membrane porin (PACt1)
   Phenylacetic acid [extracellular space] <-> Phenylacetic acid [periplasm]
   Genes: WP_019633443.1 or WP_019633995.1

Gluconeogenesis
1. Pyruvate dehydrogenase (lipoamide) (PDHa), EC 1.2.4.1
   H+ + Pyruvate + Lipoamide -> CO2 + S-Acetyldihydrolipoamide  (cytosol)
   Genes: WP_026341166.1 or (WP_019632138.1 and WP_019632139.1)
2. Pyruvate dehydrogenase (dihydrolipoamide) reversible (PDHbr), EC 2.3.1.12
   Coenzyme A + S-Acetyldihydrolipoamide <-> Acetyl-CoA + Dihydrolipoamide  (cytosol)

Respiration
1. Polyphosphate kinase (PPK2r)
   ATP + Diphosphate -> ADP + Inorganic triphosphate  (cytosol)
   Genes: WP_019630546.1 or WP_019632096.1
2. Polyphosphate kinase (PPKr)
   ATP + Phosphate -> ADP + Diphosphate  (cytosol)
   Genes: WP_019630546.1

CoA Biosynthesis
1. 4'-Phosphopantothenate:L-cysteine ligase (PPNCL3), EC 6.3.2.5
   D-4'-Phosphopantothenate + ATP + L-Cysteine -> N-((R)-4-Phosphopantothenoyl)-L-cysteine + AMP + H+ + Diphosphate  (cytosol)
   Genes: WP_019630788.1

Calvin cycle/Pentose phosphate pathway
1. Phosphoribulokinase (PRUK), EC 2.7.1.19
   ATP + D-Ribulose 5-phosphate -> ADP + H+ + D-Ribulose 1,5-bisphosphate  (cytosol)
   Genes: WP_019631185.1

Vitamin B6 metabolism
1. Pyridoxine oxidase (PYDXNO), EC 1.4.3.5
   O2 + Pyridoxine -> Hydrogen peroxide + Pyridoxal  (cytosol)
   Genes: WP_084693101.1

Pyridoxine Metabolism
1. Pyridoxal oxidase (PYDXO), EC 1.4.3.5
   2 Hydrogen peroxide + Pyridoxamine -> 2 H2O + Ammonium + 0.5 O2 + Pyridoxal  (cytosol)
   Genes: WP_084693101.1

Carbon fixation
1. Ribulose-bisphosphate carboxylase (RBCh), EC 4.1.1.39
   O2 + D-Ribulose 1,5-bisphosphate -> 2-Phosphoglycolate + 3-Phospho-D-glycerate + 2 H+  (cytosol)
   Genes: WP_019631190.1 and WP_019631191.1

Secondary transporters
1. D sorbitol transport in via proton symport (SBTt2)
   H+ [extracellular space] + D-Sorbitol [extracellular space] -> H+ [cytosol] + D-Sorbitol [cytosol]

Cofactor Metabolism
1. SHCHCS
   Isochorismate + Succinic semialdehyde -> 2-Succinyl-6-hydroxy-2,4-cyclohexadiene-1-carboxylate + Pyruvate  (cytosol)
   Genes: WP_019634595.1
2. SHCHF2
   Fe2+ + Sirohydrochlorin 2 -> 2 H+ + Siroheme  (cytosol)
   Genes: WP_084693130.1

Oxidoreduction of electron transfer metabolites
1. Succinyl-coA reductase (NADPH) (SSCOARy), EC 1.2.1.76
   H+ + Nicotinamide adenine dinucleotide phosphate - reduced + Succinyl-CoA <-> Coenzyme A + Nicotinamide adenine dinucleotide phosphate + Succinic semialdehyde  (cytosol)
   Genes: WP_019630301.1

Cofactor and Prosthetic Group Metabolism
1. Hydrogen peroxide reductase (thioredoxin) (THIORDXi), EC 1.11.1.16
   Hydrogen peroxide + Reduced thioredoxin -> 2 H2O + Oxidized thioredoxin  (cytosol)
   Genes: (WP_019629429.1 and WP_019630429.1) or (WP_019629429.1 and WP_019633668.1) or (WP_019629429.1 and WP_019634646.1)

Tryptophan metabolism
1. Tryptophan transaminase (TRPTA), EC 2.6.1.27
   2-Oxoglutarate + L-Tryptophan <-> L-Glutamate + Indolepyruvate  (cytosol)
   Genes: WP_019630191.1 or WP_019633670.1 or WP_019633835.1

UREA CYCLE
1. Urease (UREA), EC 3.5.1.5
   2 H+ + H2O + Urea -> CO2 + 2 Ammonium  (cytosol)
   Genes: WP_019631033.1 and WP_019631034.1 and WP_019631035.1

Transport, ABC system
1. Urea transport via ABC system (periplasm) (UREAabcpp)
   ATP [cytosol] + H2O [cytosol] + Urea [periplasm] -> ADP [cytosol] + H+ [cytosol] + Phosphate [cytosol] + Urea [cytosol]
   Genes: WP_019630361.1 and WP_019633919.1 and WP_019633920.1 and WP_019633921.1 and WP_084693417.1